Acetyl-CoA biosynthesis in Vibrio tapetis subsp. tapetis

Class: Metabolic intermediate biosynthesis. Proteins placed by automatic annotation (unreviewed entries).

Sub-pathway: acetyl-CoA from acetate
Step 1 of 2: acetate kinase (EC 2.7.2.1). Genes: ackA (VTAP4600_A1170, A0A2N8ZB79), ackA (VTAP4600_B1777, A0A2N8ZN89)
  acetate + ATP = acetyl phosphate + ADP [RHEA:11352]
Step 2 of 2: phosphate acetyltransferase (EC 2.3.1.8). Genes: pta (VTAP4600_A1171, A0A2N8ZB55)
  acetyl-CoA + phosphate = acetyl phosphate + CoA [RHEA:19521]
